Organism: Canis lupus familiaris
Source: Rat Genome Database Pathway Ontology annotations
Evidence codes: ISO sequence orthology

Genes annotated directly: ISO from SMPDB (9):
ACADSB CYP2A7 CYP2B6 CYP2C41 EHHADH HADHA HADHB HSD17B10 IVD

Pathway: valproic acid pharmacokinetics pathway
The pathway of processing - absorption, distribution, metabolism or elimination - of valproic acid, a drug used as a mood-stabilizing and for the treatment of epilepsy. Genetic variations can result in changes in the availability of the drug.
Identifier: PW:0001452
Parent terms: is a valproic acid drug pathway
